One subsystem of EMBL GEMs Legionella tunisiensis LegM, a genome-scale metabolic model of Legionella tunisiensis LegM: 15 reactions and 4 genes.
The model file names no subsystems; reactions are grouped by the subsystem or pathway that their identifiers have in BiGG, VMH, KEGG or MetaCyc, so a group may be only a fragment of its pathway.

1. Homoserine O trans acetylase, EC 2.3.1.31
   Acetyl-CoA + L-Homoserine <=> CoA + O Acetyl L homoserine  (cytosol)

2. O acetylhomoserine  thiol  lyase, EC 2.5.1.49
   Hydrogen sulfide + O Acetyl L homoserine => Acetate + H+ + L-Homocysteine  (cytosol)
   Genes: WP_019217263.1

3. Adenosylhomocysteinase, EC 3.3.1.1
   S-Adenosyl-L-homocysteine + H2O <=> Adenosine + L-Homocysteine  (cytosol)
   Genes: WP_019218241.1

4. Metb1, EC 2.5.1.48
   L-Cysteine + O Acetyl L homoserine => Acetate + L-Cystathionine + H+  (cytosol)
   Genes: WP_019217263.1

5. Cystathionine g lyase, EC 4.4.1.1
   L-Cystathionine + H2O => 2-Oxobutanoate + L-Cysteine + Ammonium  (cytosol)
   Genes: WP_019217263.1

6. O-succinylhomoserine lyase (L-cysteine), EC 2.5.1.48
   L-Cysteine + O-Succinyl-L-homoserine => L-Cystathionine + H+ + Succinate  (cytosol)
   Genes: WP_019217263.1

7. Homoserine O-succinyltransferase, EC 2.3.1.46
   L-Homoserine + Succinyl-CoA => CoA + O-Succinyl-L-homoserine  (cytosol)

8. O-succinylhomoserine lyase (H2S), EC 2.5.1.48
   Hydrogen sulfide + O-Succinyl-L-homoserine => H+ + L-Homocysteine + Succinate  (cytosol)
   Genes: WP_019217263.1

9. O succinylhomoserine lyase  elimination   reversible, EC 4.2.99.9
   H2O + O-Succinyl-L-homoserine => 2-Oxobutanoate + H+ + Ammonium + Succinate  (cytosol)
   Genes: WP_019217263.1

10. Cytosine 5 methyltransferase, EC 2.1.1.37
   S-Adenosyl-L-methionine + Cytosine <=> S-Adenosyl-L-homocysteine + H+ + 5-Methylcytosine  (cytosol)

11. Methionine adenosyltransferase, EC 2.5.1.6
   ATP + H2O + L-Methionine => S-Adenosyl-L-methionine + Phosphate + Diphosphate  (cytosol)
   Genes: WP_019218242.1

12. Methionine oxidation (spontaneous)
   Hydrogen peroxide + L-Methionine => H2O + L-Methionine Sulfoxide  (cytosol)
   Genes: none (spontaneous)

13. L-methionine-S-oxide reductase, EC 1.8.4.14
   L-Methionine Sulfoxide + Reduced thioredoxin => H2O + L-Methionine + Oxidized thioredoxin  (cytosol)
   Genes: WP_019215786.1

14. Methionine oxidation 2 (spontaneous)
   Hydrogen peroxide + L-Methionine => H2O + L-methionine-R-sulfoxide  (cytosol)
   Genes: none (spontaneous)

15. L-methionine-R-sulfoxide reductase, EC 1.8.4.14
   L-methionine-R-sulfoxide + Reduced thioredoxin => H2O + L-Methionine + Oxidized thioredoxin  (cytosol)
   Genes: WP_019215786.1

Genes: WP_019218241.1, WP_019217263.1, WP_019218242.1, WP_019215786.1

Subsystem: Methionine Metabolism